P2RX4: predicted functional interactions
Reactome functional interaction network. Organism: Homo sapiens.

- P2RX4 has a predicted functional interaction (classifier score) with P2RX7 (0.88).